A KEGG organism pathway
Organism: Flammeovirgaceae bacterium (Prokaryotes > Bacteria > Bacteroidota > unclassified Flammeovirgaceae)
Genes are placed on KEGG's reference pathway by orthology. The organism may not use every step.

## Reactions
  Homogentisate => 4-Maleylacetoacetate. Homogentisate + Oxygen <=> 4-Maleylacetoacetate (R02519, EC 1.13.11.5). Catalysed by homogentisate 1,2-dioxygenase: D770_17855.
  4-Fumarylacetoacetate => Fumarate + Acetoacetate. Acetoacetate + Fumarate <=> 4-Fumarylacetoacetate + H2O (R01364, EC 3.7.1.2). Catalysed by fumarylacetoacetase: D770_06245.
  Acrylamide => Acrylic acid. Acrylic acid + Ammonia <=> Acrylamide + H2O (R05551, EC 3.5.1.4). Catalysed by amidase: D770_25305.
  3-Vinylcatechol => 2-Hydroxy-6-oxoocta-2,4,7-trienoate. 3-Vinylcatechol + Oxygen <=> 2-Hydroxy-6-oxoocta-2,4,7-trienoate (R05404, EC 1.13.11.2). Catalysed by catechol 2,3-dioxygenase: D770_20835.
  2-Phenylacetamide => Phenylacetic acid. 2-Phenylacetamide + H2O <=> Phenylacetic acid + Ammonia (R02540, EC 3.5.1.4). Catalysed by amidase: D770_25305.

This pathway is Styrene degradation - Flammeovirgaceae bacterium.
KEGG pathway fbt00643
Class: Metabolism > Xenobiotics biodegradation and metabolism
